L-arginine biosynthesis in Methanocella paludicola SANAE

Class: Amino-acid biosynthesis. Proteins placed by automatic annotation (unreviewed entries).

Sub-pathway: L-ornithine and N-acetyl-L-glutamate from L-glutamate and N(2)-acetyl-L-ornithine (cyclic)
Step 1 of 1: glutamate N-acetyltransferase (EC 2.3.1.35). Genes: argJ (MCP_1755, D1YZF5)
  N(2)-acetyl-L-ornithine + L-glutamate = N-acetyl-L-glutamate + L-ornithine [RHEA:15349]

Sub-pathway: N(2)-acetyl-L-ornithine from L-glutamate
Step 2 of 4: acetylglutamate kinase (EC 2.7.2.8). Genes: argB (MCP_1903, D1YZV3)
  N-acetyl-L-glutamate + ATP = N-acetyl-L-glutamyl 5-phosphate + ADP [RHEA:14629]
Step 3 of 4: N-acetyl-gamma-glutamyl-phosphate reductase (EC 1.2.1.38). Genes: argC (MCP_1753, D1YZF3)
  N-acetyl-L-glutamate 5-semialdehyde + phosphate + NADP(+) = N-acetyl-L-glutamyl 5-phosphate + NADPH + H(+) [RHEA:21588]
Step 4 of 4: acetylornithine transaminase (EC 2.6.1.11). Genes: argD (MCP_0412, D1YVL2)
  N(2)-acetyl-L-ornithine + 2-oxoglutarate = N-acetyl-L-glutamate 5-semialdehyde + L-glutamate [RHEA:18049]

Sub-pathway: carbamoyl phosphate from bicarbonate
Step 1 of 1: carbamoyl-phosphate synthase (glutamine-hydrolyzing) (EC 6.3.5.5). Genes: carA (MCP_0201, D1YV01)
  hydrogencarbonate + L-glutamine + 2 ATP + H2O = carbamoyl phosphate + L-glutamate + 2 ADP + phosphate + 2 H(+) [RHEA:18633]
  L-glutamine + H2O = L-glutamate + NH4(+) [RHEA:15889]
Step 1 of 1: carbamoyl-phosphate synthase (glutamine-hydrolyzing) (EC 6.3.5.5); carbamoyl-phosphate synthase (ammonia) (EC 6.3.4.16). Genes: carB (MCP_0200, D1YV00)
  hydrogencarbonate + L-glutamine + 2 ATP + H2O = carbamoyl phosphate + L-glutamate + 2 ADP + phosphate + 2 H(+) [RHEA:18633]
  hydrogencarbonate + NH4(+) + 2 ATP = carbamoyl phosphate + 2 ADP + phosphate + 2 H(+) [RHEA:18029]

Sub-pathway: L-arginine from L-ornithine and carbamoyl phosphate
Step 2 of 3: argininosuccinate synthase (EC 6.3.4.5). Genes: argG (MCP_0198, D1YUZ8)
  L-citrulline + L-aspartate + ATP = 2-(N(omega)-L-arginino)succinate + AMP + diphosphate + H(+) [RHEA:10932]
Step 3 of 3: argininosuccinate lyase (EC 4.3.2.1). Genes: argH (MCP_0120, D1YUS0)
  2-(N(omega)-L-arginino)succinate = fumarate + L-arginine [RHEA:24020]
